Pyrimidine metabolism in Arthrobacter agilis 4041
Subsystem of EMBL GEMs Arthrobacter agilis 4041, a genome-scale metabolic model of Arthrobacter agilis 4041. It holds 4 reactions and 2 genes.
The model file names no subsystems; reactions are grouped by the subsystem or pathway that their identifiers have in BiGG, VMH, KEGG or MetaCyc, so a group may be only a fragment of its pathway.

1. DCMP deaminase, EC 3.5.4.12
   DCMP + H+ + H2O ⇌ DUMP + Ammonium  (cytosol)

2. DCTP deaminase, EC 3.5.4.13
   CTP + H+ + H2O → Ammonium + UTP  (cytosol)
   Genes: WP_087074162.1

3. ITP:cytidine 5'-phosphotransferase, EC 2.7.1.48
   Cytidine + ITP → CMP + H+ + IDP  (cytosol)
   Genes: WP_087073057.1

4. Uridine kinase (ITP:Uridine), EC 2.7.1.48
   ITP + Uridine → H+ + IDP + UMP  (cytosol)
   Genes: WP_087073057.1

Genes: WP_087074162.1, WP_087073057.1